Organism: Bradyrhizobium forestalis. Proteins placed by automatic annotation (unreviewed entries).

Sub-pathway: dUMP from dCTP (dUTP route)
Step 2 of 2: dUTP diphosphatase (EC 3.6.1.23). Genes: dut (CVM73_29265, A0A2M8R1Q9)
  dUTP + H2O = dUMP + diphosphate + H(+) [RHEA:10248]

Pathway: dUMP biosynthesis (pyrimidine metabolism) in Bradyrhizobium forestalis.
